# Ikzf1
Organism: Mus musculus (translated from human by orthology)
Modification: phosphorylation
Evidence: text mining, prediction, high-throughput screens or automatic expansion of pathway diagrams; not curated as such by hand; the effect may be indirect

Proteins and sites reported downstream:
- Blnk: Tyr96 [REACH; PMID 19620627]